AMP biosynthesis via salvage pathway in Thermoflavimicrobium daqui

Class: Purine metabolism. Proteins placed by automatic annotation (unreviewed entries).

Sub-pathway: AMP from ADP
Step 1 of 1: adenylate kinase (EC 2.7.4.3). Genes: adk (DL897_13010, A0A364K3I4)
  AMP + ATP = 2 ADP [RHEA:12973]

Sub-pathway: AMP from adenine
Step 1 of 1: adenine phosphoribosyltransferase (EC 2.4.2.7). Genes: apt (DL897_00760, A0A364K8J0)
  AMP + diphosphate = 5-phospho-alpha-D-ribose 1-diphosphate + adenine [RHEA:16609]
